ethanol degradation II

Organism: Chromochloris zofingiensis
Source: CzofingiensisCyc enzyme list, placed on PMN pathways by enzyme name (computationally predicted pathway/genome database)

Identifier: PWY66-21
Pathway class: Ethanol Degradation
Evidence in the reference record: computational

Summary (from the reference record of this pathway):
Trees, unlike herbaceous and lower plants, seem to have constitutively high levels of alcohol dehydrogenase activity in their leaves. Ethanol, the substrate for this enzyme, has been detected in the xylem sap of poplar [PMID 16666209], and ethanol levels in the transpiration stream may rise after fermentation occurs in flooded roots. Trees may use alcohol dehydrogenase-dependent oxidative ethanol degradation to recover the carbon and energy that are invested in ethanol production [PMID 12231807]. There is good evidence for the existence of this pathway in poplar. First of all, when radiolabeled ethanol is applied to exised leaves, labeled acetate is produced [PMID 12231807]. This could be achieved using alcohol dehydrogenase (depicted in this pathway) or catalase as shown in ethanol degradation IV. Alcohol dehydrogenase activity can be detected in poplar leaves, stems, and roots [PMID 16665586, 16666209], indicating that this version of the pathway is likely to exist. In humans, this ethanol degradation pathway begins with conversion of ethanol to acetaldehyde by cytosolic alcohol dehydrogenase. The resulting acetaldehyde passes into the mitochondrial compartment where it is converted to acetate (by mitochondrial aldehyde dehydrogenase).. Plants have both cytosolic and mitochondrial aldehyde dehydrogenases [PMID 16656475] and it is not clear what subcellular movements of intermediate compounds occur in poplar. Experimental support for the last step in this pathway has also been obtained. Labeled TCA cycle intermediates can be identified during ethanol feeding experiments, which is consistent with the labeled acetate being converted to acetyl-CoA and then fed into primary metabolism [PMID 12231807]. Four distinct human ethanol degradation pathways have been described - three oxidative pathways and one nonoxidative pathway (see MetaCyc). The exact set of ethanol degradation mechanisms present in poplar trees have not yet been determined.

Steps:
1. ethanol + NAD+ <=> acetaldehyde + NADH + H+ (EC 1.1.1.1; ALCOHOL-DEHYDROG-RXN)
   enzyme: alcohol dehydrogenase, encoded by Cz07g01320, Cz02g17100, Cz02g36010, Cz02g36040, Cz02g36030, Cz04g24010, Cz12g27010
2. acetaldehyde + H2O + NAD+ => acetate + NADH + 2 H+ (EC 1.2.1.3; RXN66-3)
   no enzyme is linked to this step in the database
3. coenzyme A + acetate + ATP <=> acetyl-CoA + diphosphate + AMP (EC 6.2.1.1; ACETATE--COA-LIGASE-RXN)
   enzyme: acetyl-CoA synthetase (AMP-forming), encoded by Cz12g10100, Cz09g15060, Cz06g24220

Genes (10): Cz07g01320, Cz02g17100, Cz02g36010, Cz02g36040, Cz02g36030, Cz04g24010, Cz12g27010, Cz12g10100, Cz09g15060, Cz06g24220
